Sulfur metabolism in Asaia astilbis JCM 15831
Subsystem of EMBL GEMs Asaia astilbis JCM 15831, a genome-scale metabolic model of Asaia astilbis JCM 15831. It holds 3 reactions and 4 genes.
The model file names no subsystems; reactions are grouped by the subsystem or pathway that their identifiers have in BiGG, VMH, KEGG or MetaCyc, so a group may be only a fragment of its pathway.

reaction | equation | compartment | EC | gene rule | PMID
APSR: Adenosine 5'-phosphosulfate reductase; | Adenosine 5'-phosphosulfate + Reduced thioredoxin -> AMP + 2 H+ + Sulfite + Oxidized thioredoxin | cytosol | 1.8.4.10 | WP_025823804.1 | -
SULRi: Sulfite reductase (NADPH2) | 5 H+ + 3 Nicotinamide adenine dinucleotide phosphate - reduced + Sulfite -> 3 H2O + Hydrogen sulfide + 3 Nicotinamide adenine dinucleotide phosphate | cytosol | 1.8.1.2 | WP_025822769.1 and WP_084490588.1 | -
FDMOtau: FMNH2 dependent monooxygenase | Reduced FMN + O2 + Taurine -> Aminoacetaldehyde + FMN + H+ + H2O + Sulfite | cytosol | - | WP_025824229.1 | -

Genes: WP_025823804.1, WP_025824229.1, WP_025822769.1, WP_084490588.1